A KEGG organism pathway
Organism: Spongiibacter taiwanensis (Prokaryotes > Bacteria > other Gammaproteobacteria > Spongiibacter)
Derived from the reference map by orthology, which does not show that the pathway is active here.
Only part of this genome's gene assignments is listed here.

Genes:
- htpG (NCG89_00460): molecular chaperone HtpG [K04079]

This pathway is Protein processing in endoplasmic reticulum - Spongiibacter taiwanensis.
KEGG pathway staw04141
Class: Genetic Information Processing > Folding, sorting and degradation
